Gluconeogenesis in Mumia flava

Class: Carbohydrate biosynthesis. Proteins placed by automatic annotation (unreviewed entries).

Member: phosphoenolpyruvate carboxykinase (GTP) (EC 4.1.1.32). Genes: pckG (CLV56_1715, A0A0B2BRW4), pckG (CLV56_1719, A0A2M9BHR1)
  oxaloacetate + GTP = phosphoenolpyruvate + GDP + CO2 [RHEA:10388]
Member: fructose-bisphosphatase (EC 3.1.3.11). Genes: CLV56_1000 (A0A0B2B3A3)
  beta-D-fructose 1,6-bisphosphate + H2O = beta-D-fructose 6-phosphate + phosphate [RHEA:11064]
Member: pyruvate, water dikinase (EC 2.7.9.2). Genes: CLV56_3772 (A0A0B2BMD8)
  pyruvate + ATP + H2O = phosphoenolpyruvate + AMP + phosphate + 2 H(+) [RHEA:11364]
Member: triose-phosphate isomerase (EC 5.3.1.1). Genes: tpiA (CLV56_3102, A0A0B2B9H7)
  D-glyceraldehyde 3-phosphate = dihydroxyacetone phosphate [RHEA:18585]
Member: pyruvate carboxylase (EC 6.4.1.1). Genes: CLV56_2748 (A0A2M9BKL7)
  hydrogencarbonate + pyruvate + ATP = oxaloacetate + ADP + phosphate + H(+) [RHEA:20844]
